Pathway: Mismatch repair - Methanochimaera problematica
KEGG pathway mefw03430
Organism: Methanochimaera problematica (Prokaryotes > Archaea > Methanobacteriota > Methanochimaera)
Genes are placed on KEGG's reference pathway by orthology. The organism may not use every step.
Only part of this genome's gene assignments is listed here.
Class: Genetic Information Processing > Replication and repair

## Genes
  mutS (F1737_03085): DNA mismatch repair protein MutS [K03555]
  mutL (F1737_03090): DNA mismatch repair protein MutL [K03572]
  xseA (F1737_03225): exodeoxyribonuclease VII large subunit [K03601; EC 3.1.11.6]
  xseB (F1737_03230): exodeoxyribonuclease VII small subunit [K03602; EC 3.1.11.6]
  F1737_05135: ATP-dependent helicase [K03657; EC 5.6.2.4]
  F1737_02920: DNA adenine methylase [K06223; EC 2.1.1.72]
  F1737_00990: ATP-dependent DNA ligase [K10747; EC 6.5.1.1, 6.5.1.6, 6.5.1.7]
